L-histidine degradation into L-glutamate in Gottfriedia solisilvae

Class: Amino-acid degradation. Proteins placed by automatic annotation (unreviewed entries).

Sub-pathway: N-formimidoyl-L-glutamate from L-histidine
Step 1 of 3: histidine ammonia-lyase (EC 4.3.1.3). Genes: hutH (GCM10007380_17500, A0A8J3EVS7)
  L-histidine = trans-urocanate + NH4(+) [RHEA:21232]
Step 2 of 3: urocanate hydratase (EC 4.2.1.49). Genes: hutU (GCM10007380_17490, A0A8J3AN33)
  4-imidazolone-5-propanoate = trans-urocanate + H2O [RHEA:13101]
Step 3 of 3: imidazolonepropionase (EC 3.5.2.7). Genes: hutI (GCM10007380_17480, A0A8J3EYI8)
  4-imidazolone-5-propanoate + H2O = N-formimidoyl-L-glutamate [RHEA:23660]
